Organism: Pandion haliaetus. Proteins placed by automatic annotation (unreviewed entries).

Other members. Genes: Tyms (PANHAL_R05896, A0A7L2WJY7)

Pathway: dTTP biosynthesis (pyrimidine metabolism) in Pandion haliaetus.
